Protein biosynthesis > cytosolic ribosome > small subunit (SSU) > SSU proteome > RPS8 component
Galdieria sulphuraria, MapMan bin assignment (Mercator4 X4, Ensembl Plants 39)

Identifier: 17.1.2.1.9
Parent bin: Protein biosynthesis > cytosolic ribosome > small subunit (SSU) > SSU proteome

Genes assigned to this bin (1):
- Gasu_62940 (40S ribosomal protein S8e)
